Organism: Bombus vosnesenskii. Proteins placed by automatic annotation (unreviewed entries).

Sub-pathway: D-ribose 5-phosphate from beta-D-ribopyranose
Step 2 of 2: ribokinase (EC 2.7.1.15). Genes: LOC117243512 (A0A6J3LP94)
  D-ribose + ATP = D-ribose 5-phosphate + ADP + H(+) [RHEA:13697]

Pathway: D-ribose degradation (carbohydrate metabolism) in Bombus vosnesenskii.
